Target: A6ZIF3
Organism: Rattus norvegicus (translated from human by orthology)
Identifier: A6ZIF3

Regulation collected from pathway and interaction resources:
- Trpc1 activates A6ZIF3 [HPRD, Lit-BM-17, TRIP; PMID 11301024, 12032305, 12857742, 12377790, 16270640, 18356201, 21968068]
- A0A8I6B409 acts on A6ZIF3 [CellTalkDB, Fantom5, iTALK; PMID 15987684]
- Cabp1 inhibits A6ZIF3 [TRIP; PMID 15895247]
- Calm1 (Calmodulin-1) acts on A6ZIF3 [CellTalkDB, Fantom5, iTALK; PMID 15987684]
- Calm2 acts on A6ZIF3 [CellTalkDB, Fantom5, iTALK; PMID 15987684]
- Calm2-ps2 acts on A6ZIF3 [CellTalkDB, Fantom5, iTALK; PMID 15987684]
- Ncs1 (Neuronal calcium sensor 1) activates A6ZIF3 [TRIP; PMID 16469785]
- Prkaca inhibits A6ZIF3 [PhosphoSite, SIGNOR; PMID 21734191]
- Sestd1 activates A6ZIF3 [TRIP; PMID 20164195]
- Signalling regulators without a cited paper, each inhibits A6ZIF3: Mylk [Wang]
- Binding partners, no direction known: A0A0G2KAR4 [HPRD, SPIKE, TRIP; PMID 15757897, 17145710]; A0A8I6ANU3 [Lit-BM-17, TRIP; PMID 12858178]; A6ZIF3 [HINT, HPRD; PMID 12032305, 33230284, 33683200, 35821012, 37137991]; Stmn2 [HPRD, TRIP; PMID 12858178]; Trpc4 [HPRD, Lit-BM-17, TRIP; PMID 12032305, 12377790, 16270640]